Clusters of the STRING functional association network
Organism: Heyndrickxia coagulans

Branched-chain amino acid biosynthetic process, and Malic oxidoreductase: AB434_0288, leuD, leuC, leuB, leuA, ilvC, AB434_0294, AB434_0295, ilvD, AB434_1048, AB434_1887, AB434_1888, fumC, AB434_2282, AB434_3023, AB434_3095, AB434_3129, AB434_3794
Valine, leucine and isoleucine biosynthesis: AB434_0288, leuD, leuC, leuB, leuA, ilvC, AB434_0294, AB434_0295, ilvD, AB434_3023
Leucine biosynthesis, and Serine/threonine dehydratase, pyridoxal-phosphate-binding site: AB434_0288, leuD, leuC, leuB, AB434_3023
Valine metabolic process: leuA, ilvC, AB434_0294, AB434_0295, ilvD
Mixed, incl. Malic oxidoreductase, and FAD-linked oxidase, C-terminal: AB434_1048, fumC, AB434_2282, AB434_3095, AB434_3129, AB434_3794
Mixed, incl. Chloroalkane and chloroalkene degradation, and acetyl-CoA biosynthetic process: AB434_0135, AB434_0251, AB434_0276, AB434_0433, AB434_0464, AB434_0997, AB434_1515, AB434_1701, iolA, AB434_1919, AB434_1983, ackA, AB434_2507, AB434_2907, AB434_3100, AB434_3436, AB434_3516, AB434_3700, ackA-2, AB434_3816, AB434_3852
Mixed, incl. acetyl-CoA biosynthetic process, and Ascorbate and aldarate metabolism: AB434_0276, AB434_0464, AB434_0997, iolA, AB434_1919, ackA, AB434_2507, AB434_2907, AB434_3100, AB434_3436, AB434_3516, ackA-2, AB434_3816, AB434_3852
Ascorbate and aldarate metabolism, and Acetokinase family: AB434_0276, AB434_2907, AB434_3436, ackA-2, AB434_3816
3-hydroxyisobutyrate dehydrogenase-related, and acetate-CoA ligase activity: iolA, AB434_1919, AB434_2507, AB434_3100, AB434_3852
Naphthalene degradation: AB434_0135, AB434_0251, AB434_1701, AB434_1983, AB434_3700
Lipid oxidation, and AMP-binding enzyme: AB434_0001, AB434_0002, AB434_0003, AB434_0005, AB434_0006, AB434_0008, AB434_0009, AB434_0458, AB434_0459, AB434_0463, AB434_0478, AB434_0795, AB434_0796, AB434_0797, AB434_0798, icmF, AB434_0976, AB434_0977, AB434_0978, AB434_0979, AB434_1446, AB434_1508, AB434_1509, AB434_1531, AB434_1781, AB434_1782, AB434_1783, AB434_1846, AB434_1858, AB434_1859, AB434_1860, AB434_1993, AB434_2026, AB434_2069, AB434_2070, AB434_2287, AB434_2425, AB434_3080, AB434_3081, AB434_3125, AB434_3126, AB434_3127, AB434_3128, AB434_3130, AB434_3434, AB434_3435, AB434_3444, AB434_3476, AB434_3726, AB434_3727, AB434_3728, AB434_3729, AB434_3730, AB434_4065, AB434_4066, AB434_4067
Lipid oxidation, and AMP-binding enzyme: AB434_0001, AB434_0002, AB434_0003, AB434_0005, AB434_0006, AB434_0008, AB434_0009, AB434_0458, AB434_0459, AB434_0463, AB434_0478, AB434_0795, AB434_0796, AB434_0797, AB434_0798, AB434_0977, AB434_0978, AB434_0979, AB434_1446, AB434_1508, AB434_1509, AB434_1531, AB434_1781, AB434_1782, AB434_1783, AB434_1846, AB434_1858, AB434_1993, AB434_2026, AB434_2069, AB434_2070, AB434_2287, AB434_2425, AB434_3080, AB434_3081, AB434_3125, AB434_3126, AB434_3127, AB434_3128, AB434_3130, AB434_3434, AB434_3435, AB434_3444, AB434_3476, AB434_3726, AB434_3727, AB434_3728, AB434_3730, AB434_4065, AB434_4066, AB434_4067
Lipid oxidation, and AMP-binding enzyme: AB434_0001, AB434_0002, AB434_0003, AB434_0005, AB434_0006, AB434_0008, AB434_0009, AB434_0458, AB434_0459, AB434_0463, AB434_0478, AB434_0795, AB434_0796, AB434_0797, AB434_0798, AB434_0977, AB434_0978, AB434_0979, AB434_1446, AB434_1508, AB434_1509, AB434_1531, AB434_1781, AB434_1782, AB434_1783, AB434_1846, AB434_1858, AB434_1993, AB434_2026, AB434_2069, AB434_2070, AB434_2287, AB434_2425, AB434_3080, AB434_3081, AB434_3434, AB434_3435, AB434_3444, AB434_3476, AB434_3726, AB434_3727, AB434_3728, AB434_3730, AB434_4065, AB434_4066, AB434_4067
Lipid oxidation, and 3-hydroxyacyl-CoA dehydrogenase: AB434_0001, AB434_0002, AB434_0003, AB434_0005, AB434_0006, AB434_0008, AB434_0009, AB434_0458, AB434_0459, AB434_0463, AB434_0478, AB434_0795, AB434_0796, AB434_0797, AB434_0798, AB434_0977, AB434_0978, AB434_0979, AB434_1446, AB434_1846, AB434_1993, AB434_2026, AB434_2069, AB434_2070, AB434_2425, AB434_3080, AB434_3434, AB434_3435, AB434_3726, AB434_3727, AB434_3728, AB434_4065, AB434_4066, AB434_4067
Lipid oxidation, and 3-hydroxyacyl-CoA dehydrogenase: AB434_0001, AB434_0002, AB434_0003, AB434_0005, AB434_0006, AB434_0008, AB434_0009, AB434_0478, AB434_0795, AB434_0796, AB434_0797, AB434_0798, AB434_0977, AB434_0978, AB434_0979, AB434_1446, AB434_1993, AB434_2026, AB434_2069, AB434_2070, AB434_3080, AB434_3434, AB434_3435, AB434_3726, AB434_3727, AB434_3728, AB434_4065, AB434_4066, AB434_4067
Lipid oxidation, and 3-hydroxyacyl-CoA dehydrogenase: AB434_0478, AB434_0795, AB434_0796, AB434_0797, AB434_0798, AB434_0977, AB434_0979, AB434_1446, AB434_1993, AB434_2026, AB434_2069, AB434_2070, AB434_3080, AB434_3435, AB434_3728, AB434_4066, AB434_4067
Benzoate degradation, and Fatty acid elongation: AB434_0795, AB434_0977, AB434_0979, AB434_1446, AB434_1993, AB434_2026, AB434_3080, AB434_3435, AB434_3728, AB434_4066, AB434_4067
Geraniol degradation, and Fatty acid elongation: AB434_0795, AB434_2026, AB434_3080, AB434_4066, AB434_4067
Mixed, incl. 3-hydroxyacyl-CoA dehydrogenase activity, and Electron transfer flavoprotein domain: AB434_0001, AB434_0002, AB434_0003, AB434_0005, AB434_0006, AB434_0008, AB434_0009, AB434_0978, AB434_3434, AB434_3726, AB434_3727, AB434_4065
3-hydroxyacyl-CoA dehydrogenase activity, and Xenobiotic catabolic process: AB434_0001, AB434_0002, AB434_0003, AB434_0005, AB434_0008
CoA-ligase activity: AB434_1508, AB434_1509, AB434_1858, AB434_2287, AB434_3081, AB434_3730
FAD-binding, type PCMH, subdomain 1, and HotDog domain superfamily: AB434_3125, AB434_3126, AB434_3127, AB434_3128, AB434_3130
Tetracyclin repressor-like, C-terminal domain superfamily, and B12 binding domain: icmF, AB434_0976, AB434_1859, AB434_1860, AB434_3729
Mixed, incl. Cysteine-rich domain, and LUD domain: AB434_0732, AB434_0733, AB434_0980, AB434_1451, lutC, lutB, lutA, AB434_1877, AB434_1878, AB434_3545, AB434_3546, AB434_3547
Glyoxylate cycle, and FAD binding domain: AB434_0732, AB434_0733, AB434_1451, AB434_3545, AB434_3546, AB434_3547
Lactate metabolic process, and GntR, C-terminal: AB434_0980, lutC, lutB, lutA, AB434_1877, AB434_1878
Fatty acid biosynthesis, and acetyl-CoA carboxylase complex: AB434_0209, AB434_0283, AB434_0344, AB434_0457, AB434_0460, AB434_0461, AB434_0594, AB434_0697, fabZ, AB434_1418, AB434_1419, AB434_1420, AB434_1421, AB434_1422, AB434_1423, AB434_1424, AB434_1425, AB434_1481, fabH, AB434_2323, AB434_2367, fapR, plsX, AB434_2702, AB434_2703, codY, plsY, AB434_3038, AB434_3414, AB434_3415, AB434_3432, accA, accD
Fatty acid biosynthesis, and Glycerol-3-phosphate acyltransferase: AB434_0209, AB434_0344, AB434_0457, AB434_0460, AB434_0461, AB434_0594, fabZ, AB434_1481, fabH, AB434_2323, AB434_2367, fapR, plsX, AB434_2702, AB434_2703, codY, plsY, AB434_3038, AB434_3414, AB434_3415, AB434_3432, accA, accD
Fatty acid biosynthesis: AB434_0209, AB434_0344, AB434_0457, AB434_0460, AB434_0461, AB434_0594, fabZ, fabH, AB434_2323, AB434_2367, AB434_2702, AB434_2703, AB434_3038, AB434_3414, AB434_3415, AB434_3432, accA, accD
Fatty acid synthase activity: AB434_0209, AB434_0344, AB434_0594, fabZ, fabH, AB434_2323, AB434_2367, AB434_2702, AB434_2703, AB434_3038, AB434_3432
3-oxoacyl-[acyl-carrier-protein] synthase activity: AB434_0344, AB434_0594, fabH, AB434_2323, AB434_2702
Ligase activity, forming carbon-carbon bonds: AB434_0457, AB434_0460, AB434_0461, AB434_3414, AB434_3415, accA, accD
Glycerol-3-phosphate acyltransferase, and Negative regulation of small molecule metabolic process: AB434_1481, fapR, plsX, codY, plsY
Mixed, incl. acetyl-CoA carboxylase complex, and HTH ArsR-type DNA-binding domain: AB434_1418, AB434_1419, AB434_1420, AB434_1421, AB434_1422, AB434_1423, AB434_1424, AB434_1425
Mixed, incl. Cholinesterase activity, and MerR-type HTH domain: AB434_0617, AB434_0620, AB434_1991, AB434_1992, AB434_1994
Mixed, incl. ferredoxin-NADP+ reductase activity, and Enoyl-CoA hydratase, C-terminal: AB434_3433, AB434_3437, AB434_3438, AB434_3439, AB434_3441
Cysteine and methionine metabolism, and Lysine biosynthesis: AB434_0305, AB434_0379, AB434_0380, luxS, AB434_0382, AB434_0473, AB434_0474, metE, AB434_1031, AB434_1212, AB434_1250, AB434_1557, AB434_1664, AB434_1665, AB434_1908, AB434_1909, thrB, AB434_1970, AB434_1971, metAA, AB434_2161, AB434_2162, AB434_2436, AB434_2510, dapH, AB434_2528, asd, AB434_2799, dapA, dapF, AB434_3150, dapB, lysA, mtnN, AB434_3720, AB434_3822, AB434_3891, metK
Cysteine and methionine metabolism: AB434_0305, AB434_0379, AB434_0380, luxS, AB434_0382, metE, AB434_1031, AB434_1212, AB434_1250, AB434_1557, AB434_1664, AB434_1665, AB434_1908, AB434_1909, thrB, AB434_1970, AB434_1971, metAA, AB434_2161, AB434_2162, AB434_2436, mtnN, AB434_3822, metK
Cysteine and methionine metabolism: AB434_0305, AB434_0379, AB434_0380, metE, AB434_1212, AB434_1250, AB434_1557, AB434_1664, AB434_1665, AB434_1908, AB434_1909, metAA, AB434_2161, AB434_2162, AB434_2436, AB434_3822, metK
Homoserine metabolic process, and Methionine metabolic process: AB434_0305, AB434_0379, AB434_0380, metE, AB434_1557, AB434_1664, AB434_1665, AB434_1908, AB434_1909, metAA, AB434_2161, AB434_2162
